Plant cellulose biosynthesis in Populus trichocarpa

Class: Glycan metabolism. Proteins placed by automatic annotation (unreviewed entries).

Member: cellulose synthase (UDP-forming) (EC 2.4.1.12). Genes: POPTR_005G087500 (B9H5M9), POPTR_005G194200 (B9H7U0), POPTR_007G076500 (B9HGC9), POPTR_009G060800 (B9HNP9), POPTR_011G069600 (B9I1I4), POPTR_018G031600v4 (B9IKV7), POPTR_016G054900 (U5FQH4), POPTR_006G189000v4 (U5GE31), POPTR_018G115000v4 (A0A2K1WYY9), POPTR_006G052600 (A0A2K1ZX48), POPTR_006G251900 (A0A2K2A839), POPTR_005G027600 (A0A2K2AAU0), POPTR_004G059600 (A0A2K2AQI6), POPTR_002G257900 (A0A2K2BPR8), POPTR_001G266400 (A0A3N7FUL9)
  [(1->4)-beta-D-glucosyl](n) + UDP-alpha-D-glucose = [(1->4)-beta-D-glucosyl](n+1) + UDP + H(+) [RHEA:19929]
